# Nucleotide metabolism > deoxynucleotides > biosynthesis

Organism: Glycine max
Source: MapMan bin assignment (MapMan store resource 533)

Nucleotide metabolism > deoxynucleotides > biosynthesis > ribonucleoside-diphosphate reductase heterodimer (7):
- LOC100791639 (ribonucleoside-diphosphate reductase large subunit)
- LOC100790224 (ribonucleoside-diphosphate reductase small chain)
- LOC547521 (ribonucleotide reductase small subunit)
- LOC100779885 (ribonucleoside-diphosphate reductase small chain)
- LOC100820622 (ribonucleoside-diphosphate reductase small chain)
- LOC547948 (ribonucleotide reductase large subunit B)
- LOC548020 (ribonucleoside-diphosphate reductase large subunit)

Nucleotide metabolism > deoxynucleotides > biosynthesis > thymidylate synthase (4):
DHFR-TS, LOC100788658, LOC100786329, LOC100786311

Identifier: 6.3.1
Parent bin: Nucleotide metabolism > deoxynucleotides
Child terms with annotated genes: Nucleotide metabolism > deoxynucleotides > biosynthesis > ribonucleoside-diphosphate reductase heterodimer (7); Nucleotide metabolism > deoxynucleotides > biosynthesis > thymidylate synthase (4)
